Organism: Brochothrix campestris FSL F6-1037. Proteins placed by automatic annotation (unreviewed entries).

Sub-pathway: phenylpyruvate from prephenate
Step 1 of 1: prephenate dehydratase (EC 4.2.1.51). Genes: pheA (BCAMP_07890, W7CQ34)
  prephenate + H(+) = 3-phenylpyruvate + CO2 + H2O [RHEA:21648]

Pathway: L-phenylalanine biosynthesis (amino-acid biosynthesis) in Brochothrix campestris FSL F6-1037.
